A KEGG organism pathway
Organism: Chryseobacterium taklimakanense (Prokaryotes > Bacteria > Bacteroidota > Chryseobacterium)
Derived from the reference map by orthology, which does not show that the pathway is active here.

Reaction sequence 1:
1) D-Glucose 1-phosphate => dTDP-glucose. dTTP + D-Glucose 1-phosphate <=> Diphosphate + dTDP-glucose (R02328, EC 2.7.7.24). Catalysed by glucose-1-phosphate thymidylyltransferase: rmlA (4412677_01068), gtaB (4412677_01126).
2) dTDP-glucose => dTDP-4-oxo-6-deoxy-D-glucose. dTDP-glucose <=> dTDP-4-oxo-6-deoxy-D-glucose + H2O (R06513, EC 4.2.1.46). Catalysed by dTDP-glucose 4,6-dehydratase: rfbB (4412677_01070).
3) dTDP-4-oxo-6-deoxy-D-glucose <=> dTDP-4-dehydro-beta-L-rhamnose (R06514, EC 5.1.3.13). Catalysed by dTDP-4-dehydrorhamnose 3,5-epimerase: rfbC (4412677_01071).
4) dTDP-4-dehydro-beta-L-rhamnose => dTDP-L-rhamnose. dTDP-L-rhamnose + NADP+ <=> dTDP-4-dehydro-beta-L-rhamnose + NADPH + H+ (R02777, EC 1.1.1.133). Catalysed by dTDP-4-dehydrorhamnose reductase: strL (4412677_01366).

Name of this pathway: Polyketide sugar unit biosynthesis - Chryseobacterium taklimakanense
KEGG pathway ctak00523
Class: Metabolism > Metabolism of terpenoids and polyketides

Modules complete in this genome:
- dTDP-L-Rha biosynthesis, Glc-1P => dTDP-L-Rha (M00793)
